A KEGG organism pathway
Organism: Lutra lutra (Eurasian river otter) (Eukaryotes > Animals > Mammals > Carnivora)
Projected from a reference pathway through KEGG orthologs, so not all of it need apply to this organism.

## Interactions and regulation (reference wiring, genes placed by orthology)
Key: -> activation, -| inhibition, => induced expression, =| repressed expression, --- binding, -+- dissociation, ..> indirect effect, -/- lost interaction, ... state change.
TNFRSF1A -> FADD
FADD -> CASP8
CASP8 -> CASP7
BID group (BID, BCL2L11, PMAIP1, BBC3) -| BCL2/BCL2L1
BCL2/BCL2L1 -| BAX/125086017 [BAX]; BAK1
DIABLO -| BIRC2 group (BIRC2, BIRC3, XIAP, BIRC5)
BIRC2 group -| CASP9; CASP7; CASP3
CASP9 -> CASP7; CASP3
HTRA2 -| BIRC2 group
SEPTIN4 -| BIRC2 group
125080891 [CYC]/125082666 [CYC]/125109865 [CYC] -> APAF1
APAF1 -> CASP9
MAPK8/MAPK10/MAPK9 -> APAF1 (indirect effect)
BIRC7 -| CASP7
NGFR -> FADD
BCL2L1 -| BAK1

## Genes
APAF1 (125106261): apoptotic protease-activating factor [K02084]
125086017: apoptosis regulator BAX-like [K02159]
BAX (125089829): apoptosis regulator BAX [K02159]
BCL2 (125081686): apoptosis regulator Bcl-2 isoform X1 [K02161]
CASP3 (125091274): caspase-3 [K02187; EC 3.4.22.56]
FADD (125079328): FAS-associated death domain protein [K02373]
BOK (125095344): Bcl-2-related ovarian killer protein [K02561]
NGFR (125087886): tumor necrosis factor receptor superfamily member 16 [K02583]
TNFRSF1A (125107758): tumor necrosis factor receptor superfamily member 1A-like isoform X1 [K03158]
CASP7 (125084583): caspase-7 [K04397; EC 3.4.22.60]
CASP8 (125094998): caspase-8-like isoform X1 [K04398; EC 3.4.22.61]
CASP9 (125098709): caspase-9-like isoform X1 [K04399; EC 3.4.22.62]
MAPK8 (125084526): mitogen-activated protein kinase 8 isoform X1 [K04440; EC 2.7.11.24]
MAPK10 (125093137): mitogen-activated protein kinase 10 isoform X1 [K04440; EC 2.7.11.24]
MAPK9 (125099732): mitogen-activated protein kinase 9 isoform X1 [K04440; EC 2.7.11.24]
BCL2L1 (125108270): bcl-2-like protein 1 [K04570]
XIAP (125091577): E3 ubiquitin-protein ligase XIAP isoform X1 [K04725; EC 2.3.2.27]
BID (125106056): BH3 interacting domain death agonist [K04726]
BECN2 (125086239): beclin-2-like [K08334]
BECN1 (125086868): beclin-1 isoform X1 [K08334]
HTRA2 (125108306): serine protease HTRA2, mitochondrial isoform X1 [K08669; EC 3.4.21.108]
BIRC5 (125086892): baculoviral IAP repeat-containing protein 5 [K08731]
125080891: cytochrome c [K08738]
125082666: cytochrome c [K08738]
125109865: cytochrome c [K08738]
PMAIP1 (125082638): phorbol-12-myristate-13-acetate-induced protein 1 [K10131]
BBC3 (125089753): Bcl-2-binding component 3 [K10132]
DIABLO (125082204): diablo [K10522]
BIRC6 (125109560): LOW QUALITY PROTEIN: baculoviral IAP repeat-containing protein 6-like [K10586; EC 2.3.2.23]
BAK1 (125102734): bcl-2 homologous antagonist/killer [K14021]
BIRC2 (125079331): baculoviral IAP repeat-containing protein 2/3 [K16060]
BIRC3 (125079332): baculoviral IAP repeat-containing protein 2/3 [K16060]
BIRC7 (125109748): baculoviral IAP repeat-containing protein 7/8 [K16061]
BCL2L11 (125108514): Bcl-2-like protein 11 [K16341]
SEPTIN4 (125087042): uncharacterized protein LOC125087042 isoform X1 [K16943]

The pathway described above: Apoptosis - multiple species - Lutra lutra (Eurasian river otter)
KEGG pathway llv04215
Class: Cellular Processes > Cell growth and death

Apoptosis is an evolutionarily conserved process used by multicellular organisms to developmentally regulate cell number or to eliminate cells that are potentially detrimental to the organism. The major players are caspases, caspase inhibitors, members of the Bcl-2 family of pro- and anti-apoptotic proteins and adaptors of the Ced-4/APAF-1 type. Mammals, by comparison with Caenorhabditis and Drosophila, exhibit highly complex extrinsic and intrinsic pathways for apoptosis induction. However, recent analyses of whole genome sequences from cnidarians (e.g. Hydra) suggest that the caspase and Bcl-2 families were already highly complex in cnidarians and that Caenorhabditis and Drosophila lost many of the genes involved in apoptosis.
